RNA processing > ribonuclease activities
Triticum turgidum, MapMan bin assignment (PLAZA 5.0)

Identifier: 16.6
Parent bin: RNA processing
Child terms with annotated genes: RNA processing > ribonuclease activities > endoribonuclease (RNase Z) (6); RNA processing > ribonuclease activities > protein-only ribonuclease (RNase P) (5); RNA processing > ribonuclease activities > RNA-dependent RNase P complex (29)

RNA processing > ribonuclease activities > endoribonuclease (RNase Z) (6):
TRITD3Av1G065940, TRITD3Bv1G071530, TRITD5Av1G158230, TRITD5Bv1G146860, TRITD6Av1G085020, TRITD6Bv1G087200

RNA processing > ribonuclease activities > protein-only ribonuclease (RNase P) (5):
TRITD2Av1G085050, TRITD2Av1G210810, TRITD3Av1G279990, TRITD3Bv1G275600, TRITD6Av1G124380

RNA processing > ribonuclease activities > RNA-dependent RNase P complex (29):
TRITD4Av1G140380, TRITD2Av1G183580, TRITD4Av1G160620, TRITD2Av1G220850, TRITD2Bv1G132890, TRITD4Bv1G055510, TRITD2Bv1G150730, TRITD2Av1G232150, TRITD2Av1G044670, TRITD1Av1G181150, TRITD1Bv1G223710, TRITD4Bv1G043620, TRITD4Av1G006740, TRITD4Av1G183730, TRITD1Av1G225960, TRITD5Av1G186980, TRITD4Av1G247990, TRITD4Bv1G060430, TRITD1Bv1G168020, TRITD4Av1G247970, TRITD2Av1G156860, TRITD2Av1G044690, TRITD7Av1G014320, TRITD4Av1G134610, TRITD7Av1G014290,
TRITD5Bv1G176580, TRITD4Bv1G167400, TRITD2Bv1G058020, TRITD4Bv1G022120
